MapMan bin: RNA biosynthesis > RNA polymerase II-dependent transcription > transcription co-activation > SAGA complex > component CHR5
Species: Oryza sativa ssp. indica
Database: MapMan bin assignment (PLAZA 5.0)
Identifier: 15.3.4.3.4
Parent bin: RNA biosynthesis > RNA polymerase II-dependent transcription > transcription co-activation > SAGA complex

Genes assigned to this bin (1):
- OsR498G0714894000.01
